# Phytohormone action > brassinosteroid > biosynthesis > steroid 22-alpha-hydroxylase (DWF4)

Organism: Manihot esculenta
Source: MapMan bin assignment (MapMan store resource 540)

Genes assigned to this bin (1):
- LOC110603714 (cytochrome P450 90B1)

Identifier: 11.3.1.1
Parent bin: Phytohormone action > brassinosteroid > biosynthesis
